Coenzyme M-coenzyme B heterodisulfide reduction in Promethearchaeum syntrophicum

Class: Cofactor metabolism. Proteins placed by automatic annotation (unreviewed entries).

Other members. Genes: hdrB (DSAG12_01137, A0A5B9D8A9), DSAG12_01147 (A0A5B9D8C1), hdrC (DSAG12_01138, A0A5B9D8C7), DSAG12_01136 (A0A5B9D8H6), hdrB (DSAG12_01146, A0A5B9D8I6), DSAG12_02805 (A0A5B9DCX2), hdrC (DSAG12_02806, A0A5B9DDA8), hdrB (DSAG12_03223, A0A5B9DDK0), hdrB (DSAG12_02807, A0A5B9DE18), hdrC (DSAG12_03218, A0A5B9DE42), DSAG12_03220 (A0A5B9DF79), DSAG12_03721 (A0A5B9DGM5), DSAG12_03724 (A0A5B9DGN0)
